A KEGG organism pathway
Organism: Hypericibacter terrae (Prokaryotes > Bacteria > Alphaproteobacteria > Hypericibacter)
Derived from the reference map by orthology, which does not show that the pathway is active here.

Genes:
* ddpX (FRZ44_53510): D-alanyl-D-alanine dipeptidase [K08641; EC 3.4.13.22]
* ddl (FRZ44_11230): D-alanine--D-alanine ligase [K01921; EC 6.3.2.4]
* alr (FRZ44_15690): alanine racemase [K01775; EC 5.1.1.1]
* murF (FRZ44_11300): UDP-N-acetylmuramoyl-tripeptide--D-alanyl-D-alanine ligase [K01929; EC 6.3.2.10]
* mraY (FRZ44_11290): phospho-N-acetylmuramoyl-pentapeptide-transferase [K01000; EC 2.7.8.13]
* murG (FRZ44_11260): UDP-N-acetylglucosamine--N-acetylmuramyl-(pentapeptide) pyrophosphoryl-undecaprenol N-acetylglucosamine transferase [K02563; EC 2.4.1.227]
* FRZ44_40390: hypothetical protein [K02563; EC 2.4.1.227]

This pathway is Vancomycin resistance - Hypericibacter terrae.
KEGG pathway htq01502
Class: Human Diseases > Drug resistance: antimicrobial

Vancomycin (VCM) is a glycopeptide antibiotic agent that inhibits the synthesis of peptidolgycan in the production of bacterial cell walls. It is active in most Gram-positive bacteria and acts by binding to the D-Ala-D-Ala C-terminus of pentapeptide, thus blocking the addition of subunits to the peptidoglycan backbone. The resistance to VCM was first described among enterococci in the late 1980s in Europe. Subsequently, vancomycin-resistant enteococci (VRE) have been observed in many countries. The genes encoding resistance are carried on plasmids that can tranfer themselves from cell to cell and on tranponsons that can jump from plamids to the chromosome. Up to now, at least six resistance operon types are characterized, namely VanA, VanB, VanC, VanD, VanE and VanG. The VanA and VanB operons are detected on plasmids or in the chromosome, whereas the rest are found in the chromosome. In addition, Streptomyces, which is non-pathogenic, non-glycopeptide-producing actinomycete, also shows high-level resistance to VCM. In Streptomyces, novel genes (vanK and vanJ) are characterized with no counterparts found in the resistance clusters of pathogenic bacteria. The expression of vancomycin resistance pathway is induced by the VanS-VanR two component system, and D-Ala-D-Lac or D-Ala-D-Ser dipsipeptides are formed in place of D-Ala-D-Ala dipeptide. Thus, VCM cannot bind to pentadepsipeptide[D-Lac] or pentadepsipeptide[D-Ser]. The D-Ala-D-Lac variation shows high levels of resistance to VCM, especially in VanA type, wheras the D-Ala-D-Ser variation shows low levels of resistance. The modified pepidoglycan can interact with cross-linking enzymes (PBPs), thus cell wall is successfully formed.
